Organism: Rhodococcus spongiicola. Proteins placed by automatic annotation (unreviewed entries).

Sub-pathway: D-glyceraldehyde 3-phosphate and acetaldehyde from 2-deoxy-alpha-D-ribose 1-phosphate
Step 2 of 2: deoxyribose-phosphate aldolase (EC 4.1.2.4). Genes: deoC (EF834_14420, A0A3S3DZ67)
  2-deoxy-D-ribose 5-phosphate = D-glyceraldehyde 3-phosphate + acetaldehyde [RHEA:12821]

Pathway: 2-deoxy-D-ribose 1-phosphate degradation (carbohydrate degradation) in Rhodococcus spongiicola.
